CTP biosynthesis via de novo pathway in Actinomadura verrucosospora

Class: Pyrimidine metabolism. Proteins placed by automatic annotation (unreviewed entries).

Sub-pathway: UDP from UMP (UMPK route)
Step 1 of 1: UMP kinase (EC 2.7.4.22). Genes: pyrH (ACTIVE_7690, A0A7D3ZK42)
  UMP + ATP = UDP + ADP [RHEA:24400]

Sub-pathway: CTP from UDP
Step 2 of 2: CTP synthase (glutamine hydrolyzing) (EC 6.3.4.2). Genes: ACTIVE_4291 (A0A7D3VU60)
  UTP + L-glutamine + ATP + H2O = CTP + L-glutamate + ADP + phosphate + 2 H(+) [RHEA:26426]
Step 2 of 2: CTP synthase (glutamine hydrolyzing) (EC 6.3.4.2). Genes: pyrG (ACTIVE_8417, A0A7D4A746)
  UTP + L-glutamine + ATP + H2O = CTP + L-glutamate + ADP + phosphate + 2 H(+) [RHEA:26426]
  L-glutamine + H2O = L-glutamate + NH4(+) [RHEA:15889]
  UTP + NH4(+) + ATP = CTP + ADP + phosphate + 2 H(+) [RHEA:16597]
